A KEGG organism pathway
Organism: Faecalibacterium taiwanense (Prokaryotes > Bacteria > Clostridia > Faecalibacterium)
Derived from the reference map by orthology, which does not show that the pathway is active here.
Only part of this genome's gene assignments is listed here.

Reactions
Propanoyl-CoA => (S)-Methylmalonyl-CoA. ATP + Propanoyl-CoA + HCO3- <=> ADP + Orthophosphate + (S)-Methylmalonyl-CoA (R01859, EC 6.4.1.3). Catalysed by acetyl-CoA/propionyl-CoA carboxylase carboxyl transferase subunit: PXT33_007135.
2-Phosphoglycolate => Glycolate. 2-Phosphoglycolate + H2O <=> Glycolate + Orthophosphate (R01334, EC 3.1.3.18). Catalysed by phosphoglycolate phosphatase: PXT33_007300.
Glycine => L-Serine. 5,10-Methylenetetrahydrofolate + Glycine + H2O <=> Tetrahydrofolate + L-Serine (R00945, EC 2.1.2.1). Catalysed by glycine hydroxymethyltransferase: glyA (PXT33_008325).
Acetyl-CoA + Oxaloacetate <=> Citrate. Citrate + CoA <=> Acetyl-CoA + H2O + Oxaloacetate (R00351, EC 2.3.3.1, 2.3.3.5). Catalysed by citrate synthase: PXT33_013070; 2-methylcitrate synthase: PXT33_010170.
4-Hydroxy-2-oxoglutarate <=> Pyruvate + Glyoxylate (R00470, EC 4.1.3.42). Catalysed by 2-dehydro-3-deoxyphosphogluconate aldolase / (4S)-4-hydroxy-2-oxoglutarate aldolase: eda (PXT33_002650).
Ethylene glycol <=> Glycolaldehyde. Ethylene glycol + NAD+ <=> Glycolaldehyde + NADH + H+ (R01781, EC 1.1.1.77). Catalysed by lactaldehyde reductase: fucO (PXT33_010875).

Name of this pathway: Glyoxylate and dicarboxylate metabolism - Faecalibacterium taiwanense
KEGG pathway ftk00630
Class: Metabolism > Carbohydrate metabolism
